Organism: Trochodendron aralioides
Source: MapMan bin assignment (PLAZA 5.0)

Genes assigned to this bin (5):
TAR362G0314, TAR636G2871, TAR365G0120, TAR627G1171, TAR626G1105

MapMan bin: Chromatin organisation > post-translational histone modification > histone lysine methylation > JmjC group histone demethylase activities > histone demethylase (PKDM7)
Identifier: 12.3.3.8.4
Parent bin: Chromatin organisation > post-translational histone modification > histone lysine methylation > JmjC group histone demethylase activities
